One subsystem of EMBL GEMs Paracoccus aminovorans HPD 2, a genome-scale metabolic model of Paracoccus aminovorans HPD 2: 16 reactions and 17 genes.
The model file names no subsystems; reactions are grouped by the subsystem or pathway that their identifiers have in BiGG, VMH, KEGG or MetaCyc, so a group may be only a fragment of its pathway.

- Allantoate + H2O ⇌ (-)-Ureidoglycolate + Urea in the cytosol. Allantoate amidinohydrolase  reversible (EC 3.5.3.4), no gene assigned.
- ATP + Alpha-D-Ribose 5-phosphate ⇌ AMP + H+ + 5-Phospho-alpha-D-ribose 1-diphosphate in the cytosol. Phosphoribosylpyrophosphate synthetase (EC 2.7.6.1), encoded by WP_062561085.1.
- ATP + 5-Phospho-alpha-D-ribose 1-diphosphate → Diphosphate + 1-(5-Phosphoribosyl)-ATP in the cytosol. ATP phosphoribosyltransferase (EC 2.4.2.17), encoded by WP_062563721.1.
- H2O + 1-(5-Phosphoribosyl)-ATP → H+ + Diphosphate + 1-(5-Phosphoribosyl)-AMP in the cytosol. Phosphoribosyl-ATP pyrophosphatase (EC 3.6.1.31), encoded by WP_062560685.1 or WP_062563286.1.
- H2O + 1-(5-Phosphoribosyl)-AMP → 1-(5-Phosphoribosyl)-5-[(5-phosphoribosylamino)methylideneamino]imidazole-4-carboxamide in the cytosol. Phosphoribosyl-AMP cyclohydrolase (EC 3.5.4.19), encoded by WP_062560685.1 or WP_062563286.1.
- 1-(5-Phosphoribosyl)-5-[(5-phosphoribosylamino)methylideneamino]imidazole-4-carboxamide ⇌ 5-[(5-phospho-1-deoxyribulos-1-ylamino)methylideneamino]-1-(5-phosphoribosyl)imidazole-4-carboxamide in the cytosol. 1-(5-phosphoribosyl)-5-[(5-phosphoribosylamino)methylideneamino)imidazole-4-carboxamide isomerase (EC 5.3.1.16), encoded by WP_062563288.1.
- L-Glutamine + 5-[(5-phospho-1-deoxyribulos-1-ylamino)methylideneamino]-1-(5-phosphoribosyl)imidazole-4-carboxamide → 5-Amino-1-(5-Phospho-D-ribosyl)imidazole-4-carboxamide + D-erythro-1-(Imidazol-4-yl)glycerol 3-phosphate + L-Glutamate + H+ in the cytosol. Imidazole-glycerol-3-phosphate synthase (EC 4.1.3.-), encoded by WP_062560458.1 and WP_062563287.1.
- D-erythro-1-(Imidazol-4-yl)glycerol 3-phosphate → H2O + 3-(Imidazol-4-yl)-2-oxopropyl phosphate in the cytosol. Imidazoleglycerol-phosphate dehydratase (EC 4.2.1.19), encoded by WP_062560459.1.
- L-Glutamate + 3-(Imidazol-4-yl)-2-oxopropyl phosphate → 2-Oxoglutarate + L-Histidinol phosphate in the cytosol. Histidinol-phosphate transaminase (EC 2.6.1.9), encoded by WP_062561704.1.
- H2O + L-Histidinol phosphate → L-Histidinol + Phosphate in the cytosol. Histidinol-phosphatase (EC 3.1.3.15), encoded by WP_062560844.1.
- H2O + L-Histidinol + 2 NAD+ → 3 H+ + L-Histidine + 2 NADH in the cytosol. Histidinol dehydrogenase (EC 1.1.1.23), encoded by WP_062562952.1 or WP_062563656.1.
- L-Histidine → Ammonium + Urocanate in the cytosol. Histidase r (EC 4.3.1.3), encoded by WP_062562016.1.
- H2O + Urocanate → 4-Imidazolone-5-propanoate in the cytosol. Urocanase (EC 4.2.1.49), encoded by WP_062562020.1.
- H2O + 4-Imidazolone-5-propanoate → H+ + N-Formimidoyl-L-glutamate in the cytosol. Imidazolonepropionase (EC 3.5.2.7), encoded by WP_062562015.1.
- 2 H+ + H2O + N-Formimidoyl-L-glutamate → Ammonia + N-Formyl-L-glutamate in the cytosol. FORGLUIH (EC 3.5.3.13), encoded by WP_062562014.1.
- H2O + N-Formyl-L-glutamate → Formate + L-Glutamate + 2 H+ in the cytosol. N-Formyl-L-glutamate amidohydrolase (EC 3.5.1.68), encoded by WP_062562017.1.

Subsystem: Histidine metabolism